Oxidative phosphorylation - Burkholderia stabilis
KEGG pathway bstl00190
Organism: Burkholderia stabilis (Prokaryotes > Bacteria > Betaproteobacteria > Burkholderia)
Projected from a reference pathway through KEGG orthologs, so not all of it need apply to this organism.
Class: Metabolism > Energy metabolism

## Reactions
- Succinate + Quinone => Fumarate + Hydroquinone. Quinone + Succinate <=> Hydroquinone + Fumarate (R02164, EC 1.3.5.1). Catalysed by succinate dehydrogenase flavoprotein subunit: BBJ41_32625; succinate dehydrogenase iron-sulfur subunit: BBJ41_32630; succinate dehydrogenase cytochrome b subunit: BBJ41_32615; succinate dehydrogenase membrane anchor subunit: BBJ41_32620.
- Ubiquinone + NADH + H+ => Ubiquinol + NAD+. Ubiquinone + NADH + H+ + 4 H+ <=> Ubiquinol + NAD+ + 4 H+ (R11945, EC 7.1.1.2). Catalysed by NADH-quinone oxidoreductase subunit A: BBJ41_17705; NADH-quinone oxidoreductase subunit B: BBJ41_17710; NADH-quinone oxidoreductase subunit C: BBJ41_17715; NADH-quinone oxidoreductase subunit D: BBJ41_17720; NADH-quinone oxidoreductase subunit E: BBJ41_17725; NADH-quinone oxidoreductase subunit F: BBJ41_17730; NADH-quinone oxidoreductase subunit G: BBJ41_17735; NADH-quinone oxidoreductase subunit H: BBJ41_17740; NADH-quinone oxidoreductase subunit I: BBJ41_17745; NADH-quinone oxidoreductase subunit J: BBJ41_17750; NADH-quinone oxidoreductase subunit K: BBJ41_17755; NADH-quinone oxidoreductase subunit L: BBJ41_17760; NADH-quinone oxidoreductase subunit M: BBJ41_17765, BBJ41_01540; NADH-quinone oxidoreductase subunit N: BBJ41_17770.

## Other genes on the map
- BBJ41_28700: pyridine nucleotide-disulfide oxidoreductase [K03885; EC 1.6.5.9]
- BBJ41_28805: pyridine nucleotide-disulfide oxidoreductase [K03885; EC 1.6.5.9]
- BBJ41_23255: pyridine nucleotide-disulfide oxidoreductase [K03885; EC 1.6.5.9]
- BBJ41_32230: pyridine nucleotide-disulfide oxidoreductase [K03885; EC 1.6.5.9]
- BBJ41_37260: ubiquinol-cytochrome c reductase iron-sulfur subunit [K00411; EC 7.1.1.8]
- BBJ41_11935: ubiquinol-cytochrome c reductase iron-sulfur subunit [K00411; EC 7.1.1.8]
- BBJ41_11940: cytochrome B [K00412]
- BBJ41_11945: cytochrome C [K00413]
- BBJ41_14450: protoheme IX farnesyltransferase [K02257; EC 2.5.1.141]
- BBJ41_01560: cytochrome o ubiquinol oxidase subunit IV [K02300]
- BBJ41_27820: cytochrome C oxidase subunit IV [K02277; EC 7.1.1.9]
- BBJ41_14425: MFS transporter [K02276; EC 7.1.1.9]
- BBJ41_27825: bb3-type cytochrome oxidase subunit IV [K02276; EC 7.1.1.9]
- BBJ41_27830: cytochrome oxidase subunit III [K02276; EC 7.1.1.9]
- BBJ41_14410: cytochrome c oxidase subunit I [K02274; EC 7.1.1.9]
- BBJ41_27835: cytochrome c oxidase subunit I [K02274; EC 7.1.1.9]
- BBJ41_14405: cytochrome c oxidase subunit II [K02275; EC 7.1.1.9]
- BBJ41_27840: cytochrome B [K02275; EC 7.1.1.9]
- BBJ41_14415: cytochrome c oxidase assembly protein [K02258]
- BBJ41_14445: cytochrome C oxidase subunit I [K02259; EC 1.17.99.9]
- BBJ41_01555: cytochrome o ubiquinol oxidase subunit III [K02299]
- BBJ41_01550: cytochrome o ubiquinol oxidase subunit I [K02298; EC 7.1.1.3]
- BBJ41_01545: ubiquinol oxidase subunit II [K02297; EC 7.1.1.3]
- BBJ41_36065: hypothetical protein [K00425; EC 7.1.1.7]
- BBJ41_27230: hypothetical protein [K00425; EC 7.1.1.7]
- BBJ41_14675: cytochrome d terminal oxidase subunit 1 [K00425; EC 7.1.1.7]
- BBJ41_36070: cytochrome d ubiquinol oxidase subunit II [K00426; EC 7.1.1.7]
- BBJ41_27235: cytochrome d ubiquinol oxidase subunit II [K00426; EC 7.1.1.7]
- BBJ41_14670: cytochrome d ubiquinol oxidase subunit II [K00426; EC 7.1.1.7]
- BBJ41_03390: cyd operon protein YbgT [K00424; EC 7.1.1.7]
- BBJ41_14665: cyd operon protein YbgT [K00424; EC 7.1.1.7]
- BBJ41_11105: cytochrome C [K08738]
- BBJ41_16475: cytochrome C [K08738]
- BBJ41_34050: cytochrome C [K08738]
- BBJ41_34360: hypothetical protein [K08738]
- BBJ41_36965: cytochrome C [K08738]
- BBJ41_37025: cytochrome C [K08738]
- BBJ41_37285: F0F1 ATP synthase subunit alpha [K02111; EC 7.1.2.2, 7.2.2.1]
- BBJ41_10095: F0F1 ATP synthase subunit alpha [K02111; EC 7.1.2.2, 7.2.2.1]
- BBJ41_37315: F0F1 ATP synthase subunit beta [K02112; EC 7.1.2.2, 7.2.2.1]
- BBJ41_10105: F0F1 ATP synthase subunit beta [K02112; EC 7.1.2.2, 7.2.2.1]
- BBJ41_37280: hypothetical protein [K02115]
- BBJ41_10100: F0F1 ATP synthase subunit gamma [K02115]
- BBJ41_10090: F0F1 ATP synthase subunit delta [K02113]
- BBJ41_37310: F0F1 ATP synthase subunit epsilon [K02114]
- BBJ41_10110: F0F1 ATP synthase subunit epsilon [K02114]
- BBJ41_37300: ATP synthase F0 subunit A [K02108]
- BBJ41_10075: F0F1 ATP synthase subunit A [K02108]
- BBJ41_37290: hypothetical protein [K02109]
- BBJ41_10085: F0F1 ATP synthase subunit B [K02109]
- BBJ41_37295: ATP synthase F0 subunit C [K02110]
- BBJ41_10080: F0F1 ATP synthase subunit C [K02110]
- BBJ41_16710: inorganic pyrophosphatase [K01507; EC 3.6.1.1]
- BBJ41_05565: RNA degradosome polyphosphate kinase [K00937; EC 2.7.4.1]
- BBJ41_19610: polyphosphate kinase 2 [K22468; EC 2.7.4.34]

## Modules complete in this genome
- Cytochrome bd ubiquinol oxidase (M00153)
- NADH:quinone oxidoreductase, prokaryotes (M00144)
- Succinate dehydrogenase, prokaryotes (M00149)
- Cytochrome bc1 complex respiratory unit (M00151)
- Cytochrome c oxidase, prokaryotes (M00155)
- Cytochrome o ubiquinol oxidase (M00417)
- F-type ATPase, prokaryotes and chloroplasts (M00157)
